Organism: Homo sapiens
Evidence: text mining, prediction, high-throughput screens or automatic expansion of pathway diagrams; not curated as such by hand

Text-mined or predicted regulation:
CSNK1D (Casein kinase I isoform delta) acts on [this gene product] [NetworKIN; PMID 17570479]
ESR1 (Estrogen receptor) regulates transcription of [this gene product] [ENCODE-proximal, HTRIdb, PAZAR, DoRothEA confidence D; PMID 18414489]
Transcription factors without a cited paper, each regulates transcription of [this gene product]: CEBPA, EGR1, FOS, FOXA1, FOXP1, GATA3, TFAP2C [PAZAR, DoRothEA confidence D]; CTCF, HNF4A [ENCODE-proximal, PAZAR, DoRothEA confidence D]
Phosphorylation at Ser2 by CSNK1D [KEA; PMID 17570479]

Target: ANXA9
Identifier: O76027
Protein name: Annexin A9